# Biosynthesis of siderophore group nonribosomal peptides - Streptomyces poriferorum
KEGG pathway spof01053
Organism: Streptomyces poriferorum (Prokaryotes > Bacteria > Actinomycetota > Streptomyces)
The steps and any description are KEGG's general ones. This genome's genes are matched to them by orthology.
Class: Metabolism > Metabolism of terpenoids and polyketides

[Reactions]
Chorismate <=> Isochorismate (R01717, EC 5.4.4.2). Catalysed by isochorismate synthase: P8A21_03795.
(2S,3S)-2,3-Dihydro-2,3-dihydroxybenzoate => 2,3-Dihydroxybenzoate. (2S,3S)-2,3-Dihydro-2,3-dihydroxybenzoate + NAD+ <=> 2,3-Dihydroxybenzoate + NADH + H+ (R01505, EC 1.3.1.28). Catalysed by 2,3-dihydro-2,3-dihydroxybenzoate dehydrogenase: P8A21_03790.
2,3-Dihydroxybenzoate => Enterochelin. 6 ATP + 3 2,3-Dihydroxybenzoate + 3 L-Serine <=> Enterochelin + 6 AMP + 6 Diphosphate (R07644, EC 6.3.2.14). Catalysed by enterobactin synthetase component D / holo-[acyl-carrier protein] synthase: P8A21_03605, P8A21_27865; 2,3-dihydroxybenzoate---[aryl-carrier protein] ligase: P8A21_03800; L-serine---[L-seryl-carrier protein] ligase: P8A21_03815.
